# Fanconi anemia pathway - Paramormyrops kingsleyae
KEGG pathway pki03460
Organism: Paramormyrops kingsleyae (Eukaryotes > Animals > Fishes > other Teleostei)
The steps and any description are KEGG's general ones. This genome's genes are matched to them by orthology.
Class: Genetic Information Processing > Replication and repair

## Interactions and regulation (reference wiring, genes placed by orthology)
- Key: -> activation, -| inhibition, => induced expression, =| repressed expression, --- binding, -+- dissociation, ..> indirect effect, -/- lost interaction, ... state change.
- The complex of atrip + atr phosphorylates fancm, fanca, fancg and fanci
- fancm --- faap24; cenps/cenpx
- faap24 --- telo2
- telo2 -> atr
- atr phosphorylates brca1
- the complex of usp1 + wdr48 -| fancl
- The complex of fancm + fancg + fancl + faap100 + fanca + fancb + ube2t + cenps/cenpx + fancc + faap24 + hes4 group (hes4, 111835004 [HES1], 111835477 [HES1], 111836537 [HES1], 111848153 [HES1]) + fance + fancf ubiquitinates fanci and fancd2
- fancd2 -> brca2; fan1
- brca2 -> rad51
- fan1 -> the complex of mlh1 + pms2
- the complex of blm + rmi1 + top3a/top3b --- fancm; rpa1/rpa2/rpa3
- brip1 --- the complex of palb2 + brca2
- brip1 -> the complex of mlh1 + pms2
- the complex of palb2 + brca2 -> rad51c

## Genes
- rev3l (111842982): DNA polymerase zeta catalytic subunit [K02350; EC 2.7.7.7]
- top3a (111849299): DNA topoisomerase 3-alpha [K03165; EC 5.6.2.1]
- top3b (111857803): DNA topoisomerase 3-beta-1 [K03165; EC 5.6.2.1]
- polh (111835731): DNA polymerase eta [K03509; EC 2.7.7.7]
- poli (111839378): DNA polymerase iota isoform X1 [K03510; EC 2.7.7.7]
- polk (111850292): DNA polymerase kappa isoform X1 [K03511; EC 2.7.7.7]
- rev1 (111860559): DNA repair protein REV1 isoform X2 [K03515; EC 2.7.7.-]
- rad51 (111838870): DNA repair protein RAD51 homolog 1 [K04482]
- 111835004: transcription factor HES-2-like [K06054]
- 111835477: transcription factor HES-4-B-like isoform X1 [K06054]
- 111836537: transcription factor HES-1-like [K06054]
- 111848153: transcription factor HES-1-like isoform X1 [K06054]
- hes4 (111853032): transcription factor HES-4-B-like isoform X1 [K06054]
- atr (111850499): serine/threonine-protein kinase ATR isoform X1 [K06640; EC 2.7.11.1]
- rpa1 (111847194): replication protein A 70 kDa DNA-binding subunit [K07466]
- mlh1 (111851123): DNA mismatch repair protein Mlh1 isoform X1 [K08734]
- brca2 (111851369): breast cancer type 2 susceptibility protein isoform X1 [K08775]
- mus81 (111834933): crossover junction endonuclease MUS81 [K08991; EC 3.1.22.-]
- slx4 (111860579): structure-specific endonuclease subunit SLX4 [K10484]
- brca1 (111856111): breast cancer type 1 susceptibility protein isoform X1 [K10605; EC 2.3.2.27]
- fancl (111858586): E3 ubiquitin-protein ligase FANCL [K10606; EC 2.3.2.27]
- rpa2 (111848881): replication protein A 32 kDa subunit [K10739]
- rpa3 (111842787): replication protein A 14 kDa subunit isoform X1 [K10740]
- ercc4 (111836202): DNA repair endonuclease XPF isoform X1 [K10848; EC 3.1.-.-]
- ercc1 (111833582): DNA excision repair protein ERCC-1 [K10849]
- pms2 (111853840): mismatch repair endonuclease PMS2 [K10858]
- rad51c (111847898): DNA repair protein RAD51 homolog 3 [K10870]
- 111847852: crossover junction endonuclease EME1-like [K10882; EC 3.1.22.-]
- eme1 (111860945): crossover junction endonuclease EME1-like [K10882; EC 3.1.22.-]
- fanca (111851846): Fanconi anemia group A protein-like [K10888]
- fancb (111851512): Fanconi anemia group B protein isoform X1 [K10889]
- fancc (111839338): Fanconi anemia group C protein isoform X1 [K10890]
- fancd2 (111839864): Fanconi anemia group D2 protein isoform X1 [K10891]
- fance (111834381): Fanconi anemia group E protein isoform X1 [K10892]
- fancf (111836499): Fanconi anemia group F protein [K10893]
- fancg (111856598): Fanconi anemia group G protein [K10894]
- fanci (111846743): Fanconi anemia group I protein isoform X1 [K10895]
- fancm (111852479): Fanconi anemia group M protein isoform X1 [K10896]
- palb2 (111845568): partner and localizer of BRCA2 isoform X1 [K10897]
- faap24 (111832678): Fanconi anemia core complex-associated protein 24 [K10898]
- blm (111843505): Bloom syndrome protein isoform X1 [K10901; EC 5.6.2.4]
- atrip (111837516): ATR-interacting protein [K10905]
- rmi1 (111839294): recQ-mediated genome instability protein 1 [K10990]
- faap100 (111848325): Fanconi anemia core complex-associated protein 100 [K10993]
- telo2 (111841907): telomere length regulation protein TEL2 homolog isoform X1 [K11137]
- cenps (111857064): centromere protein S-like [K11511]
- usp1 (111834809): ubiquitin carboxyl-terminal hydrolase 1 isoform X1 [K11832; EC 3.4.19.12]
- ube2t (111855252): ubiquitin-conjugating enzyme E2 T [K13960; EC 2.3.2.23]
- slx1b (111854468): structure-specific endonuclease subunit slx1-like [K15078; EC 3.6.1.-]
- cenpx (111836822): centromere protein X isoform X1 [K15360]
- wdr48 (111849746): WD repeat-containing protein 48 isoform X1 [K15361]
- brip1 (111849998): Fanconi anemia group J protein isoform X1 [K15362; EC 5.6.2.3]
- fan1 (111846751): fanconi-associated nuclease 1 [K15363; EC 3.1.21.-, 3.1.4.1]
- poln (111851011): DNA polymerase nu isoform X1 [K16618; EC 2.7.7.7]
